PpGpp biosynthesis in Legionella wadsworthii

Class: Purine metabolism. Proteins placed by automatic annotation (unreviewed entries).

Sub-pathway: ppGpp from GDP
Step 1 of 1: guanosine-3',5'-bis(diphosphate) 3'-diphosphatase (EC 3.1.7.2). Genes: spoT (NCTC11532_00954, A0A378LSG4)
  guanosine 3',5'-bis(diphosphate) + H2O = GDP + diphosphate + H(+) [RHEA:14253]
